Organism: Buphagus erythrorhynchus. Proteins placed by automatic annotation (unreviewed entries).

Member: hexokinase (EC 2.7.1.1); glucokinase (EC 2.7.1.2). Genes: Hk3 (BUPERY_R09924, A0A7L3HPX5)
  D-glucose + ATP = D-glucose 6-phosphate + ADP + H(+) [RHEA:17825]
  a D-hexose + ATP = a D-hexose 6-phosphate + ADP + H(+) [RHEA:22740]
  D-fructose + ATP = D-fructose 6-phosphate + ADP + H(+) [RHEA:16125]

Pathway: hexose metabolism (carbohydrate metabolism) in Buphagus erythrorhynchus.
